CTP biosynthesis via de novo pathway in Halalkalibacter hemicellulosilyticusJCM 9152

Class: Pyrimidine metabolism. Proteins placed by automatic annotation (unreviewed entries).

Sub-pathway: UDP from UMP (UMPK route)
Step 1 of 1: UMP kinase (EC 2.7.4.22). Genes: pyrH (JCM9152_622, W4QB81)
  UMP + ATP = UDP + ADP [RHEA:24400]

Sub-pathway: CTP from UDP
Step 2 of 2: CTP synthase (glutamine hydrolyzing) (EC 6.3.4.2). Genes: pyrG (JCM9152_2733, W4QGR1)
  UTP + L-glutamine + ATP + H2O = CTP + L-glutamate + ADP + phosphate + 2 H(+) [RHEA:26426]
  L-glutamine + H2O = L-glutamate + NH4(+) [RHEA:15889]
  UTP + NH4(+) + ATP = CTP + ADP + phosphate + 2 H(+) [RHEA:16597]
